Organism: Akanthomyces lecanii. Proteins placed by automatic annotation (unreviewed entries).

Sub-pathway: (S)-allantoin from urate
Step 1 of 3: factor independent urate hydroxylase (EC 1.7.3.3). Genes: LLEC1_01274 (A0A179I4R0)
  urate + O2 + H2O = 5-hydroxyisourate + H2O2 [RHEA:21368]

Pathway: urate degradation (purine metabolism) in Akanthomyces lecanii.
